Heme biosynthesis in Mycobacterium marinum M

Genome GCF_000018345.1 (Actinomycetota); 10 of 14 orthologous groups present.

- GlnS, Glutamyl-tRNA synthetase (COG0008; EC 6.1.1.17): MMAR_RS08505 (WP_012393534.1, 489 aa)
- HemA, Glutamyl-tRNA reductase (COG0373; EC 1.2.1.70): MMAR_RS04160 (WP_012392779.1, 473 aa)
- HemL, Glutamate-1-semialdehyde aminotransferase (COG0001; EC 5.4.3.8): MMAR_RS04275 (WP_012392800.1, 443 aa)
- HemB, Delta-aminolevulinic acid dehydratase (porphobilinogen synthase) (COG0113; EC 4.2.1.24): MMAR_RS04175 (WP_012392782.1, 327 aa)
- HemC, Porphobilinogen deaminase (COG0181; EC 2.5.1.61): MMAR_RS04165 (WP_012392780.1, 314 aa)
- HemD, Uroporphyrinogen-III synthase (COG1587; EC 4.2.1.75): MMAR_RS02560 (WP_012392487.1, 383 aa), MMAR_RS04170 (WP_085979865.1, 557 aa)
- HemE, Uroporphyrinogen-III decarboxylase (COG0407; EC 4.1.1.37): MMAR_RS10110 (WP_012393815.1, 353 aa)
- HemN, Coproporphyrinogen III oxidase, SAM-dependent (COG0635; EC 1.3.98.3): MMAR_RS18485 (WP_012395322.1, 390 aa)
- HemY, Protoporphyrinogen IX oxidase (COG1232; EC 1.3.3.4): MMAR_RS10115 (WP_012393816.1, 455 aa), MMAR_RS11235 (WP_012394012.1, 455 aa)
- HemH, Protoheme ferro-lyase (ferrochelatase) (COG0276; EC 4.99.1.1): MMAR_RS11410 (WP_012394042.1, 340 aa)
Not found in this genome: HemF (COG0408), FldA (COG0716), HemJ (COG1981), CysG2 (COG1648)
